Organism: Zosterops hypoxanthus. Proteins placed by automatic annotation (unreviewed entries).

Member: deoxyhypusine monooxygenase (EC 1.14.99.29). Genes: Dohh (ZOSHYP_R00249, A0A7L2KD15)
  [eIF5A protein]-deoxyhypusine + AH2 + O2 = [eIF5A protein]-hypusine + A + H2O [RHEA:14101]

Pathway: eIF5A hypusination (protein modification) in Zosterops hypoxanthus.
